# Chromatin organisation > DNA methylation > RNA-directed DNA methylation (RdDM) pathway > RNA polymerase-IV-positioning factor (SHH)

Organism: Chenopodium quinoa
Source: MapMan bin assignment (PLAZA 5.0)

Genes assigned to this bin (6):
- LOC110696237 (protein SAWADEE HOMEODOMAIN HOMOLOG 1-like)
- LOC110705542 (protein SAWADEE HOMEODOMAIN HOMOLOG 1-like)
- AUR62036134
- AUR62019504
- AUR62031902
- AUR62022197

Identifier: 12.5.1.7
Parent bin: Chromatin organisation > DNA methylation > RNA-directed DNA methylation (RdDM) pathway
